Organism: Rattus norvegicus (translated from human by orthology)

Regulation collected from pathway and interaction resources:
A6J4J4 acts on [this gene product] [SPIKE; PMID 17525332]
A0A0G2JSI8 regulates transcription of [this gene product] [HTRIdb; PMID 20610535]
Foxp3 regulates transcription of [this gene product] [HTRIdb; PMID 20554955]
Binding partners, no direction known: Ube2i [HPRD, SPIKE; PMID 16189514, 16713569]

Target: A6KMV4
Identifier: A6KMV4